# Coenzyme metabolism > phylloquinone biosynthesis > 1,4-dihydroxy-2-naphthoyl-CoA synthase (MenB/DHNS)

Organism: Oryza brachyantha
Source: MapMan bin assignment (PLAZA 5.0)

Genes assigned to this bin (1):
- LOC102717384 (1,4-dihydroxy-2-naphthoyl-CoA synthase, peroxisomal)

Identifier: 7.14.5
Parent bin: Coenzyme metabolism > phylloquinone biosynthesis
